A KEGG organism pathway
Organism: Eptesicus fuscus (big brown bat) (Eukaryotes > Animals > Mammals > Chiroptera)
Genes are placed on KEGG's reference pathway by orthology. The organism may not use every step.

[Reaction sequence 1 (genes listed for only part of it)]
1) L-Aspartate => Iminoaspartate. L-Aspartate + NAD+ <=> Iminoaspartate + NADH + H+ (R07410, EC 1.4.1.21). Catalysed by aspartate dehydrogenase: ASPDH (103297606). Alternatively: L-Aspartate + NADP+ <=> Iminoaspartate + NADPH + H+ (R07407, EC 1.4.1.21). Catalysed by aspartate dehydrogenase: ASPDH.
2) Iminoaspartate => Quinolinate. Reaction R04292. No gene is listed for this step.
3) Quinolinate => Nicotinate D-ribonucleotide. Nicotinate D-ribonucleotide + Diphosphate + CO2 <=> Quinolinate + 5-Phospho-alpha-D-ribose 1-diphosphate (R03348, EC 2.4.2.19). Catalysed by nicotinate-nucleotide pyrophosphorylase (carboxylating): QPRT (103296333).
4) Nicotinate D-ribonucleotide <=> Deamino-NAD+. ATP + Nicotinate D-ribonucleotide <=> Diphosphate + Deamino-NAD+ (R03005, EC 2.7.7.1, 2.7.7.18). Catalysed by nicotinamide mononucleotide adenylyltransferase: NMNAT2 (103290118), NMNAT1 (103295309), NMNAT3 (103296071).
5) Deamino-NAD+ => NAD+. ATP + Deamino-NAD+ + L-Glutamine + H2O <=> AMP + Diphosphate + NAD+ + L-Glutamate (R00257, EC 6.3.5.1). Catalysed by NAD+ synthase (glutamine-hydrolysing): NADSYN1 (103304078).

[Further reactions]
  Nicotinate D-ribonucleotide <=> Nicotinate. Nicotinate D-ribonucleotide + Diphosphate + ADP + Orthophosphate <=> Nicotinate + 5-Phospho-alpha-D-ribose 1-diphosphate + ATP + H2O + H+ (R01724, EC 6.3.4.21). Catalysed by nicotinate phosphoribosyltransferase: NAPRT (103302714).
  Nicotinate D-ribonucleotide => Nicotinate D-ribonucleoside. Nicotinate D-ribonucleotide + H2O <=> Nicotinate D-ribonucleoside + Orthophosphate (R03346, EC 3.1.3.5). Catalysed by 5'-nucleotidase: NT5C2 (103288530), NT5C1A (103294765), NT5C (103298404), NT5C1B (103305570); 5'-nucleotidase: NT5E (103289619).
  Nicotinate D-ribonucleoside <=> Nicotinate. Nicotinate D-ribonucleoside + Orthophosphate <=> Nicotinate + alpha-D-Ribose 1-phosphate + H+ (R02295, EC 2.4.2.1). Catalysed by purine-nucleoside phosphorylase: PNP (103303520).
  Nicotinate D-ribonucleoside => Nicotinate D-ribonucleotide. Nicotinate D-ribonucleotide + ADP <=> Nicotinate D-ribonucleoside + ATP (R03347, EC 2.7.1.173). Catalysed by nicotinamide/nicotinate riboside kinase: NMRK1 (103286521), NMRK2 (103294236).
  Deamino-NAD+ => Nicotinate D-ribonucleotide. Deamino-NAD+ + H2O <=> AMP + Nicotinate D-ribonucleotide (R03004, EC 3.6.1.22, 3.6.1.9). Catalysed by ectonucleotide pyrophosphatase/phosphodiesterase family member 1/3: ENPP3 (103285117), ENPP1 (103305636); NAD+ diphosphatase: NUDT12 (103288738), NUDT13 (103289474).
  NAD+ => Nicotinamide. NAD+ + H2O <=> Nicotinamide + ADP-ribose (R00102, EC 3.2.2.5, 3.2.2.6). Catalysed by ADP-ribosyl cyclase 1: CD38 (103294529); ADP-ribosyl cyclase 2: BST1 (103294530); ADP-ribosyltransferase 2 / NAD+ glycohydrolase: 103293570; NAD(+) hydrolase SARM1: SARM1 (103291707).
  Nicotinamide => 1-Methylnicotinamide. S-Adenosyl-L-methionine + Nicotinamide + H+ <=> S-Adenosyl-L-homocysteine + 1-Methylnicotinamide (R01269, EC 2.1.1.1). Catalysed by nicotinamide N-methyltransferase: NNMT (103293763).
  1-Methylnicotinamide => N1-Methyl-4-pyridone-5-carboxamide. 1-Methylnicotinamide + Oxygen + H2O <=> N1-Methyl-4-pyridone-5-carboxamide + Hydrogen peroxide + H+ (R04085, EC 1.2.3.1). Catalysed by aldehyde oxidase: 103290550, 103290551, AOX1 (103290620).
  1-Methylnicotinamide => N1-Methyl-2-pyridone-5-carboxamide. 1-Methylnicotinamide + Oxygen + H2O <=> N1-Methyl-2-pyridone-5-carboxamide + Hydrogen peroxide + H+ (R08408, EC 1.2.3.1). Catalysed by aldehyde oxidase: 103290550, 103290551, AOX1.
  NAD+ => Nicotinamide D-ribonucleotide. NAD+ + H2O <=> AMP + Nicotinamide D-ribonucleotide (R00103, EC 3.6.1.22, 3.6.1.9). Catalysed by ectonucleotide pyrophosphatase/phosphodiesterase family member 1/3: ENPP3, ENPP1; NAD+ diphosphatase: NUDT12, NUDT13.
  Nicotinamide D-ribonucleotide <=> NAD+. ATP + Nicotinamide D-ribonucleotide <=> Diphosphate + NAD+ (R00137, EC 2.7.7.1, 2.7.7.18). Catalysed by nicotinamide mononucleotide adenylyltransferase: NMNAT2, NMNAT1, NMNAT3.
  NAD+ => NADP+. ATP + NAD+ <=> ADP + NADP+ (R00104, EC 2.7.1.23). Catalysed by NAD+ kinase: NADK (103295278), NADK2 (103298100).
  NADP+ => Nicotinamide. NADP+ + Nicotinate <=> Nicotinamide + Nicotinic acid adenine dinucleotide phosphate (R00119, EC 2.4.99.20). Catalysed by ADP-ribosyl cyclase 1: CD38; ADP-ribosyl cyclase 2: BST1.
  NAD+ => Nicotinamide. NAD+ + Histone N6-acetyl-L-lysine + H2O <=> Nicotinamide + Histone-L-lysine + O-Acetyl-ADP-ribose + H+ (R10633, EC 2.3.1.286). Catalysed by NAD-dependent protein deacetylase sirtuin 1: SIRT1 (103289525); NAD-dependent protein deacetylase sirtuin 2: SIRT2 (103284341); NAD-dependent protein deacetylase sirtuin 3: SIRT3 (114229034); NAD-dependent protein deacetylase/lipoamidase sirtuin 4: SIRT4 (103287103); NAD-dependent protein deacetylase sirtuin 5: SIRT5 (103290172); NAD-dependent protein deacetylase sirtuin 6: SIRT6 (103294227); NAD-dependent protein deacetylase sirtuin 7: SIRT7 (103298345).
  NAD+ => Nicotinamide. NAD+ + Protein N6-acetyl-L-lysine + H2O <=> Nicotinamide + Protein lysine + O-Acetyl-ADP-ribose + H+ (R10634, EC 2.3.1.286). Catalysed by NAD-dependent protein deacetylase sirtuin 1: SIRT1; NAD-dependent protein deacetylase sirtuin 2: SIRT2; NAD-dependent protein deacetylase sirtuin 3: SIRT3; NAD-dependent protein deacetylase/lipoamidase sirtuin 4: SIRT4; NAD-dependent protein deacetylase sirtuin 5: SIRT5; NAD-dependent protein deacetylase sirtuin 6: SIRT6; NAD-dependent protein deacetylase sirtuin 7: SIRT7.
  NAD+ <=> NADP+. NADPH + NAD+ + H+ <=> NADP+ + NADH + H+ (R13176, EC 7.1.1.1). Catalysed by proton-translocating NAD(P)+ transhydrogenase: NNT (103295223).
  Nicotinamide D-ribonucleotide <=> Nicotinamide. Nicotinamide D-ribonucleotide + Diphosphate <=> Nicotinamide + 5-Phospho-alpha-D-ribose 1-diphosphate (R01271, EC 2.4.2.12). Catalysed by nicotinamide phosphoribosyltransferase: NAMPT (103293609).
  Nicotinamide D-ribonucleotide => Nicotinamide-beta-riboside. Nicotinamide D-ribonucleotide + H2O <=> Nicotinamide-beta-riboside + Orthophosphate (R02323, EC 3.1.3.5). Catalysed by 5'-nucleotidase: NT5C2, NT5C1A, NT5C, NT5C1B; 5'-nucleotidase: NT5E.
  Nicotinamide-beta-riboside <=> Nicotinamide. Nicotinamide-beta-riboside + Orthophosphate <=> Nicotinamide + alpha-D-Ribose 1-phosphate (R02294, EC 2.4.2.1). Catalysed by purine-nucleoside phosphorylase: PNP.
  Nicotinamide-beta-riboside => Nicotinamide D-ribonucleotide. ATP + Nicotinamide-beta-riboside <=> ADP + Nicotinamide D-ribonucleotide (R02324, EC 2.7.1.22). Catalysed by nicotinamide/nicotinate riboside kinase: NMRK1, NMRK2.

[Compounds on the reference map, across all species]
NAD+; NADP+; Pyruvate; Succinate; L-Aspartate; Glycerone phosphate; Fumarate; Nicotinamide; Propanoate; Succinate semialdehyde; Nicotinate; 4-Aminobutanoate; Nicotinamide D-ribonucleotide; Nicotine; Deamino-NAD+; 2,3-Dimethylmaleate; 6-Hydroxynicotinate; (S)-6-Hydroxynicotine; 2,5-Dihydroxypyridine; Nicotinate D-ribonucleotide; 6-Hydroxypseudooxynicotine; Maleic acid; Maleamate; Methylitaconate; 1-Methylnicotinamide; 2-Methyleneglutarate; (R)-6-Hydroxynicotine; 2,6-Dihydroxypyridine; Nicotinamide-beta-riboside; 2,3,6-Trihydroxypyridine; (2R,3S)-2,3-Dimethylmalate; Quinolinate; 6-Oxo-1,4,5,6-tetrahydronicotinate; Nicotinurate; Iminoaspartate; Nicotinate D-ribonucleoside; N1-Methyl-2-pyridone-5-carboxamide; N1-Methyl-4-pyridone-5-carboxamide; 1-Methylpyrrolinium; 2,6-Dihydroxynicotinate; 2,6-Dihydroxypseudooxynicotine; 4-Methylaminobutyrate; 2,6-Dihydroxy-N-methylmyosmine; Blue pigment; 2-Formylglutarate; (R)-Nicotine; (S)-2-(Hydroxymethyl)glutarate; N-Formylmaleamic acid; 4-Oxo-1-(3-pyridyl)-1-butanone; 3-Succinoylpyridine; 6-Hydroxy-3-succinoylpyridine; Pseudooxynicotine; 3,3'-Bipyridine-2,2',5,5',6,6'-hexol; 5-(N-Methyl-4,5-dihydro-1H-pyrrol-2-yl)pyridin-2-ol; N-Methylmyosmine

The pathway described above: Nicotinate and nicotinamide metabolism - Eptesicus fuscus (big brown bat)
KEGG pathway efus00760
Class: Metabolism > Metabolism of cofactors and vitamins

[Modules complete in this genome]
  NAD biosynthesis, tryptophan => quinolinate => NAD (M00912)

[Related pathways]
  Citrate cycle (TCA cycle); Alanine, aspartate and glutamate metabolism; Tryptophan metabolism; Pyruvate metabolism
